Cobalamin transport and metabolism - Micromonospora carbonacea
KEGG pathway mcab04980
Organism: Micromonospora carbonacea (Prokaryotes > Bacteria > Actinomycetota > Micromonospora)
Genes are placed on KEGG's reference pathway by orthology. The organism may not use every step.
Class: Organismal Systems > Digestive system

[Interactions and regulation (reference wiring, genes placed by orthology)]
  HXZ27_25820 [MMAB] activates Cob(II)alamin by binding.
  Cobamide coenzyme binds meaB.

[Genes]
  HXZ27_25820: cob(I)yrinic acid a,c-diamide adenosyltransferase [K00798; EC 2.5.1.17]
  meaB (HXZ27_25705): methylmalonyl Co-A mutase-associated GTPase MeaB [K07588; EC 3.6.5.-]
  metH (HXZ27_17685): methionine synthase [K00548; EC 2.1.1.13]
  metH (HXZ27_18010): methionine synthase [K00548; EC 2.1.1.13]
